A KEGG organism pathway
Organism: Clostridium diolis (Prokaryotes > Bacteria > Clostridia > Clostridium)
The steps and any description are KEGG's general ones. This genome's genes are matched to them by orthology.

Reactions
* D-Glucose 1-phosphate => dTDP-glucose. dTTP + D-Glucose 1-phosphate <=> Diphosphate + dTDP-glucose (R02328, EC 2.7.7.24). Catalysed by glucose-1-phosphate thymidylyltransferase: rfbA (F3K33_13310).
* dTDP-glucose => dTDP-4-oxo-6-deoxy-D-glucose. dTDP-glucose <=> dTDP-4-oxo-6-deoxy-D-glucose + H2O (R06513, EC 4.2.1.46). Catalysed by dTDP-glucose 4,6-dehydratase: rfbB (F3K33_13160).

Name of this pathway: Acarbose and validamycin biosynthesis - Clostridium diolis
KEGG pathway cdy00525
Class: Metabolism > Biosynthesis of other secondary metabolites
